MapMan bin: Protein homeostasis > proteolysis > protease inhibitor activities > Cystatin protease inhibitor
Species: Olea europaea
Database: MapMan bin assignment (PLAZA 5.0)
Identifier: 19.4.6.5
Parent bin: Protein homeostasis > proteolysis > protease inhibitor activities

Genes assigned to this bin (10):
- Oeu013451.2
- Oeu056457.1
- Oeu032058.1
- Oeu009405.1
- Oeu022676.1
- Oeu027895.1
- Oeu032053.1
- Oeu025948.1
- Oeu028986.1
- Oeu047064.1
